One subsystem of ecMitoYeast_batch (mitoYeast-GEM), a genome-scale metabolic model of Saccharomyces cerevisiae S288C: 1018 reactions and 41 genes (part 3 of 9).

- H+ [vacuolar membrane] + phosphatidyl-L-serine (1-16:1, 2-16:1) [vacuolar membrane] + 0.0052083 holo_prot_P53037 [cytoplasm] → CO2 [vacuolar membrane] + phosphatidylethanolamine (1-16:1, 2-16:1) [vacuolar membrane]. PS decarboxylase (1-16:1, 2-16:1), vacuolar membrane (No1), encoded by PSD2.
- H+ [vacuolar membrane] + phosphatidyl-L-serine (1-18:0, 2-16:1) [vacuolar membrane] + 0.0052083 holo_prot_P53037 [cytoplasm] → CO2 [vacuolar membrane] + phosphatidylethanolamine (1-18:0, 2-16:1) [vacuolar membrane]. PS decarboxylase (1-18:0, 2-16:1), vacuolar membrane (No1), encoded by PSD2.
- H+ [vacuolar membrane] + phosphatidyl-L-serine (1-18:1, 2-16:1) [vacuolar membrane] + 0.0052083 holo_prot_P53037 [cytoplasm] → CO2 [vacuolar membrane] + phosphatidylethanolamine (1-18:1, 2-16:1) [vacuolar membrane]. PS decarboxylase (1-18:1, 2-16:1), vacuolar membrane (No1), encoded by PSD2.
- H+ [vacuolar membrane] + phosphatidyl-L-serine (1-16:0, 2-18:1) [vacuolar membrane] + 0.0052083 holo_prot_P53037 [cytoplasm] → CO2 [vacuolar membrane] + phosphatidylethanolamine (1-16:0, 2-18:1) [vacuolar membrane]. PS decarboxylase (1-16:0, 2-18:1), vacuolar membrane (No1), encoded by PSD2.
- H+ [vacuolar membrane] + phosphatidyl-L-serine (1-16:1, 2-18:1) [vacuolar membrane] + 0.0052083 holo_prot_P53037 [cytoplasm] → CO2 [vacuolar membrane] + phosphatidylethanolamine (1-16:1, 2-18:1) [vacuolar membrane]. PS decarboxylase (1-16:1, 2-18:1), vacuolar membrane (No1), encoded by PSD2.
- H+ [vacuolar membrane] + phosphatidyl-L-serine (1-18:0, 2-18:1) [vacuolar membrane] + 0.0052083 holo_prot_P53037 [cytoplasm] → CO2 [vacuolar membrane] + phosphatidylethanolamine (1-18:0, 2-18:1) [vacuolar membrane]. PS decarboxylase (1-18:0, 2-18:1), vacuolar membrane (No1), encoded by PSD2.
- H+ [vacuolar membrane] + phosphatidyl-L-serine (1-18:1, 2-18:1) [vacuolar membrane] + 0.0052083 holo_prot_P53037 [cytoplasm] → CO2 [vacuolar membrane] + phosphatidylethanolamine (1-18:1, 2-18:1) [vacuolar membrane]. PS decarboxylase (1-18:1, 2-18:1), vacuolar membrane (No1), encoded by PSD2.
- phosphatidylcholine (1-16:0, 2-16:1) [cell envelope] + H2O [cell envelope] + 2.6168e-07 holo_prot_P39105 [cytoplasm] → H+ [cell envelope] + 1-acylglycerophosphocholine (16:0) [cell envelope] + palmitoleate [cell envelope]. PC phospholipase B (1-16:0, 2-16:1), cell envelope (No1), encoded by PLB1.
- H2O [cell envelope] + 1-acylglycerophosphocholine (16:0) [cell envelope] + 2.6168e-07 holo_prot_P39105 [cytoplasm] → H+ [cell envelope] + sn-glycero-3-phosphocholine [cell envelope] + palmitate [cell envelope]. LPC phospholipase B (16:0), cell envelope (No1), encoded by PLB1.
- H2O [cell envelope] + phosphatidylcholine (1-16:1, 2-16:1) [cell envelope] + 2.6168e-07 holo_prot_P39105 [cytoplasm] → H+ [cell envelope] + palmitoleate [cell envelope] + 1-acylglycerophosphocholine (16:1) [cell envelope]. PC phospholipase B (1-16:1, 2-16:1), cell envelope (No1), encoded by PLB1.
- H2O [cell envelope] + 1-acylglycerophosphocholine (16:1) [cell envelope] + 2.6168e-07 holo_prot_P39105 [cytoplasm] → H+ [cell envelope] + sn-glycero-3-phosphocholine [cell envelope] + palmitoleate [cell envelope]. LPC phospholipase B (16:1), cell envelope (No1), encoded by PLB1.
- H2O [cell envelope] + phosphatidylcholine (1-18:0, 2-16:1) [cell envelope] + 2.6168e-07 holo_prot_P39105 [cytoplasm] → H+ [cell envelope] + palmitoleate [cell envelope] + 1-acylglycerophosphocholine (18:0) [cell envelope]. PC phospholipase B (1-18:0, 2-16:1), cell envelope (No1), encoded by PLB1.
- H2O [cell envelope] + 1-acylglycerophosphocholine (18:0) [cell envelope] + 2.6168e-07 holo_prot_P39105 [cytoplasm] → H+ [cell envelope] + sn-glycero-3-phosphocholine [cell envelope] + stearate [cell envelope]. LPC phospholipase B (18:0), cell envelope (No1), encoded by PLB1.
- H2O [cell envelope] + phosphatidylcholine (1-18:1, 2-16:1) [cell envelope] + 2.6168e-07 holo_prot_P39105 [cytoplasm] → H+ [cell envelope] + palmitoleate [cell envelope] + 1-acylglycerophosphocholine (18:1) [cell envelope]. PC phospholipase B (1-18:1, 2-16:1), cell envelope (No1), encoded by PLB1.
- H2O [cell envelope] + 1-acylglycerophosphocholine (18:1) [cell envelope] + 2.6168e-07 holo_prot_P39105 [cytoplasm] → H+ [cell envelope] + sn-glycero-3-phosphocholine [cell envelope] + oleate [cell envelope]. LPC phospholipase B (18:1), cell envelope (No1), encoded by PLB1.
- H2O [cell envelope] + phosphatidylcholine (1-16:0, 2-18:1) [cell envelope] + 2.6168e-07 holo_prot_P39105 [cytoplasm] → H+ [cell envelope] + 1-acylglycerophosphocholine (16:0) [cell envelope] + oleate [cell envelope]. PC phospholipase B (1-16:0, 2-18:1), cell envelope (No1), encoded by PLB1.
- H2O [cell envelope] + phosphatidylcholine (1-16:1, 2-18:1) [cell envelope] + 2.6168e-07 holo_prot_P39105 [cytoplasm] → H+ [cell envelope] + 1-acylglycerophosphocholine (16:1) [cell envelope] + oleate [cell envelope]. PC phospholipase B (1-16:1, 2-18:1), cell envelope (No1), encoded by PLB1.
- H2O [cell envelope] + phosphatidylcholine (1-18:0, 2-18:1) [cell envelope] + 2.6168e-07 holo_prot_P39105 [cytoplasm] → H+ [cell envelope] + 1-acylglycerophosphocholine (18:0) [cell envelope] + oleate [cell envelope]. PC phospholipase B (1-18:0, 2-18:1), cell envelope (No1), encoded by PLB1.
- H2O [cell envelope] + phosphatidylcholine (1-18:1, 2-18:1) [cell envelope] + 2.6168e-07 holo_prot_P39105 [cytoplasm] → H+ [cell envelope] + 1-acylglycerophosphocholine (18:1) [cell envelope] + oleate [cell envelope]. PC phospholipase B (1-18:1, 2-18:1), cell envelope (No1), encoded by PLB1.
- H2O + phosphatidylethanolamine (1-16:0, 2-16:1) → pmet_r_3046 in the cell envelope. PE phospholipase B (1-16:0, 2-16:1), cell envelope (arm), encoded by PLB2 or PLB1.
- 2.6168e-07 holo_prot_Q03674 [cytoplasm] + pmet_r_3046 [cell envelope] → H+ [cell envelope] + palmitoleate [cell envelope] + 1-acylglycerophosphoethanolamine (16:0) [cell envelope]. PE phospholipase B (1-16:0, 2-16:1), cell envelope (No1), encoded by PLB2.
- H2O + 1-acylglycerophosphoethanolamine (16:0) → pmet_r_3054 in the cell envelope. LPE phospholipase B (16:0), cell envelope (arm), encoded by PLB2 or PLB1.
- 2.6168e-07 holo_prot_Q03674 [cytoplasm] + pmet_r_3054 [cell envelope] → H+ [cell envelope] + palmitate [cell envelope] + sn-glycero-3-phosphoethanolamine [cell envelope]. LPE phospholipase B (16:0), cell envelope (No1), encoded by PLB2.
- 2.6168e-07 holo_prot_P39105 [cytoplasm] + pmet_r_3054 [cell envelope] → H+ [cell envelope] + palmitate [cell envelope] + sn-glycero-3-phosphoethanolamine [cell envelope]. LPE phospholipase B (16:0), cell envelope (No2), encoded by PLB1.
- 2.6168e-07 holo_prot_P39105 [cytoplasm] + pmet_r_3046 [cell envelope] → H+ [cell envelope] + palmitoleate [cell envelope] + 1-acylglycerophosphoethanolamine (16:0) [cell envelope]. PE phospholipase B (1-16:0, 2-16:1), cell envelope (No2), encoded by PLB1.
- H2O + phosphatidylethanolamine (1-16:1, 2-16:1) → pmet_r_3047 in the cell envelope. PE phospholipase B (1-16:1, 2-16:1), cell envelope (arm), encoded by PLB2 or PLB1.
- 2.6168e-07 holo_prot_Q03674 [cytoplasm] + pmet_r_3047 [cell envelope] → H+ [cell envelope] + palmitoleate [cell envelope] + 1-acylglycerophosphoethanolamine (16:1) [cell envelope]. PE phospholipase B (1-16:1, 2-16:1), cell envelope (No1), encoded by PLB2.
- H2O + 1-acylglycerophosphoethanolamine (16:1) → pmet_r_3055 in the cell envelope. LPE phospholipase B (16:1), cell envelope (arm), encoded by PLB2 or PLB1.
- 2.6168e-07 holo_prot_Q03674 [cytoplasm] + pmet_r_3055 [cell envelope] → H+ [cell envelope] + palmitoleate [cell envelope] + sn-glycero-3-phosphoethanolamine [cell envelope]. LPE phospholipase B (16:1), cell envelope (No1), encoded by PLB2.
- 2.6168e-07 holo_prot_P39105 [cytoplasm] + pmet_r_3055 [cell envelope] → H+ [cell envelope] + palmitoleate [cell envelope] + sn-glycero-3-phosphoethanolamine [cell envelope]. LPE phospholipase B (16:1), cell envelope (No2), encoded by PLB1.
- 2.6168e-07 holo_prot_P39105 [cytoplasm] + pmet_r_3047 [cell envelope] → H+ [cell envelope] + palmitoleate [cell envelope] + 1-acylglycerophosphoethanolamine (16:1) [cell envelope]. PE phospholipase B (1-16:1, 2-16:1), cell envelope (No2), encoded by PLB1.
- H2O + phosphatidylethanolamine (1-18:0, 2-16:1) → pmet_r_3048 in the cell envelope. PE phospholipase B (1-18:0, 2-16:1), cell envelope (arm), encoded by PLB2 or PLB1.
- 2.6168e-07 holo_prot_Q03674 [cytoplasm] + pmet_r_3048 [cell envelope] → H+ [cell envelope] + palmitoleate [cell envelope] + 1-acylglycerophosphoethanolamine (18:0) [cell envelope]. PE phospholipase B (1-18:0, 2-16:1), cell envelope (No1), encoded by PLB2.
- H2O + 1-acylglycerophosphoethanolamine (18:0) → pmet_r_3056 in the cell envelope. LPE phospholipase B (18:0), cell envelope (arm), encoded by PLB2 or PLB1.
- 2.6168e-07 holo_prot_Q03674 [cytoplasm] + pmet_r_3056 [cell envelope] → H+ [cell envelope] + stearate [cell envelope] + sn-glycero-3-phosphoethanolamine [cell envelope]. LPE phospholipase B (18:0), cell envelope (No1), encoded by PLB2.
- 2.6168e-07 holo_prot_P39105 [cytoplasm] + pmet_r_3056 [cell envelope] → H+ [cell envelope] + stearate [cell envelope] + sn-glycero-3-phosphoethanolamine [cell envelope]. LPE phospholipase B (18:0), cell envelope (No2), encoded by PLB1.
- 2.6168e-07 holo_prot_P39105 [cytoplasm] + pmet_r_3048 [cell envelope] → H+ [cell envelope] + palmitoleate [cell envelope] + 1-acylglycerophosphoethanolamine (18:0) [cell envelope]. PE phospholipase B (1-18:0, 2-16:1), cell envelope (No2), encoded by PLB1.
- H2O + phosphatidylethanolamine (1-18:1, 2-16:1) → pmet_r_3049 in the cell envelope. PE phospholipase B (1-18:1, 2-16:1), cell envelope (arm), encoded by PLB2 or PLB1.
- 2.6168e-07 holo_prot_Q03674 [cytoplasm] + pmet_r_3049 [cell envelope] → H+ [cell envelope] + palmitoleate [cell envelope] + 1-acylglycerophosphoethanolamine (18:1) [cell envelope]. PE phospholipase B (1-18:1, 2-16:1), cell envelope (No1), encoded by PLB2.
- H2O + 1-acylglycerophosphoethanolamine (18:1) → pmet_r_3057 in the cell envelope. LPE phospholipase B (18:1), cell envelope (arm), encoded by PLB2 or PLB1.
- 2.6168e-07 holo_prot_Q03674 [cytoplasm] + pmet_r_3057 [cell envelope] → H+ [cell envelope] + oleate [cell envelope] + sn-glycero-3-phosphoethanolamine [cell envelope]. LPE phospholipase B (18:1), cell envelope (No1), encoded by PLB2.
- 2.6168e-07 holo_prot_P39105 [cytoplasm] + pmet_r_3057 [cell envelope] → H+ [cell envelope] + oleate [cell envelope] + sn-glycero-3-phosphoethanolamine [cell envelope]. LPE phospholipase B (18:1), cell envelope (No2), encoded by PLB1.
- 2.6168e-07 holo_prot_P39105 [cytoplasm] + pmet_r_3049 [cell envelope] → H+ [cell envelope] + palmitoleate [cell envelope] + 1-acylglycerophosphoethanolamine (18:1) [cell envelope]. PE phospholipase B (1-18:1, 2-16:1), cell envelope (No2), encoded by PLB1.
- H2O + phosphatidylethanolamine (1-16:0, 2-18:1) → pmet_r_3050 in the cell envelope. PE phospholipase B (1-16:0, 2-18:1), cell envelope (arm), encoded by PLB2 or PLB1.
- 2.6168e-07 holo_prot_Q03674 [cytoplasm] + pmet_r_3050 [cell envelope] → H+ [cell envelope] + oleate [cell envelope] + 1-acylglycerophosphoethanolamine (16:0) [cell envelope]. PE phospholipase B (1-16:0, 2-18:1), cell envelope (No1), encoded by PLB2.
- 2.6168e-07 holo_prot_P39105 [cytoplasm] + pmet_r_3050 [cell envelope] → H+ [cell envelope] + oleate [cell envelope] + 1-acylglycerophosphoethanolamine (16:0) [cell envelope]. PE phospholipase B (1-16:0, 2-18:1), cell envelope (No2), encoded by PLB1.
- H2O + phosphatidylethanolamine (1-16:1, 2-18:1) → pmet_r_3051 in the cell envelope. PE phospholipase B (1-16:1, 2-18:1), cell envelope (arm), encoded by PLB2 or PLB1.
- 2.6168e-07 holo_prot_Q03674 [cytoplasm] + pmet_r_3051 [cell envelope] → H+ [cell envelope] + oleate [cell envelope] + 1-acylglycerophosphoethanolamine (16:1) [cell envelope]. PE phospholipase B (1-16:1, 2-18:1), cell envelope (No1), encoded by PLB2.
- 2.6168e-07 holo_prot_P39105 [cytoplasm] + pmet_r_3051 [cell envelope] → H+ [cell envelope] + oleate [cell envelope] + 1-acylglycerophosphoethanolamine (16:1) [cell envelope]. PE phospholipase B (1-16:1, 2-18:1), cell envelope (No2), encoded by PLB1.
- H2O + phosphatidylethanolamine (1-18:0, 2-18:1) → pmet_r_3052 in the cell envelope. PE phospholipase B (1-18:0, 2-18:1), cell envelope (arm), encoded by PLB2 or PLB1.
- 2.6168e-07 holo_prot_Q03674 [cytoplasm] + pmet_r_3052 [cell envelope] → H+ [cell envelope] + oleate [cell envelope] + 1-acylglycerophosphoethanolamine (18:0) [cell envelope]. PE phospholipase B (1-18:0, 2-18:1), cell envelope (No1), encoded by PLB2.
- 2.6168e-07 holo_prot_P39105 [cytoplasm] + pmet_r_3052 [cell envelope] → H+ [cell envelope] + oleate [cell envelope] + 1-acylglycerophosphoethanolamine (18:0) [cell envelope]. PE phospholipase B (1-18:0, 2-18:1), cell envelope (No2), encoded by PLB1.
- H2O + phosphatidylethanolamine (1-18:1, 2-18:1) → pmet_r_3053 in the cell envelope. PE phospholipase B (1-18:1, 2-18:1), cell envelope (arm), encoded by PLB2 or PLB1.
- 2.6168e-07 holo_prot_Q03674 [cytoplasm] + pmet_r_3053 [cell envelope] → H+ [cell envelope] + oleate [cell envelope] + 1-acylglycerophosphoethanolamine (18:1) [cell envelope]. PE phospholipase B (1-18:1, 2-18:1), cell envelope (No1), encoded by PLB2.
- 2.6168e-07 holo_prot_P39105 [cytoplasm] + pmet_r_3053 [cell envelope] → H+ [cell envelope] + oleate [cell envelope] + 1-acylglycerophosphoethanolamine (18:1) [cell envelope]. PE phospholipase B (1-18:1, 2-18:1), cell envelope (No2), encoded by PLB1.
- H2O + phosphatidyl-L-serine (1-16:0, 2-16:1) → pmet_r_3058 in the cell envelope. PS phospholipase B (1-16:0, 2-16:1), cell envelope (arm), encoded by PLB2 or PLB3.
- 2.6168e-07 holo_prot_Q03674 [cytoplasm] + pmet_r_3058 [cell envelope] → H+ [cell envelope] + palmitoleate [cell envelope] + 1-acylglycerophosphoserine (16:0) [cell envelope]. PS phospholipase B (1-16:0, 2-16:1), cell envelope (No1), encoded by PLB2.
- H2O + 1-acylglycerophosphoserine (16:0) → pmet_r_3066 in the cell envelope. LPS phospholipase B (16:0), cell envelope (arm), encoded by PLB2 or PLB3.
- 2.6168e-07 holo_prot_Q03674 [cytoplasm] + pmet_r_3066 [cell envelope] → H+ [cell envelope] + palmitate [cell envelope] + sn-glycero-3-phosphoserine [cell envelope]. LPS phospholipase B (16:0), cell envelope (No1), encoded by PLB2.
- 2.6168e-07 holo_prot_Q08108 [cytoplasm] + pmet_r_3066 [cell envelope] → H+ [cell envelope] + palmitate [cell envelope] + sn-glycero-3-phosphoserine [cell envelope]. LPS phospholipase B (16:0), cell envelope (No2), encoded by PLB3.
- 2.6168e-07 holo_prot_Q08108 [cytoplasm] + pmet_r_3058 [cell envelope] → H+ [cell envelope] + palmitoleate [cell envelope] + 1-acylglycerophosphoserine (16:0) [cell envelope]. PS phospholipase B (1-16:0, 2-16:1), cell envelope (No2), encoded by PLB3.
- H2O + phosphatidyl-L-serine (1-16:1, 2-16:1) → pmet_r_3059 in the cell envelope. PS phospholipase B (1-16:1, 2-16:1), cell envelope (arm), encoded by PLB2 or PLB3.
- 2.6168e-07 holo_prot_Q03674 [cytoplasm] + pmet_r_3059 [cell envelope] → H+ [cell envelope] + palmitoleate [cell envelope] + 1-acylglycerophosphoserine (16:1) [cell envelope]. PS phospholipase B (1-16:1, 2-16:1), cell envelope (No1), encoded by PLB2.
- H2O + 1-acylglycerophosphoserine (16:1) → pmet_r_3067 in the cell envelope. LPS phospholipase B (16:1), cell envelope (arm), encoded by PLB2 or PLB3.
- 2.6168e-07 holo_prot_Q03674 [cytoplasm] + pmet_r_3067 [cell envelope] → H+ [cell envelope] + palmitoleate [cell envelope] + sn-glycero-3-phosphoserine [cell envelope]. LPS phospholipase B (16:1), cell envelope (No1), encoded by PLB2.
- 2.6168e-07 holo_prot_Q08108 [cytoplasm] + pmet_r_3067 [cell envelope] → H+ [cell envelope] + palmitoleate [cell envelope] + sn-glycero-3-phosphoserine [cell envelope]. LPS phospholipase B (16:1), cell envelope (No2), encoded by PLB3.
- 2.6168e-07 holo_prot_Q08108 [cytoplasm] + pmet_r_3059 [cell envelope] → H+ [cell envelope] + palmitoleate [cell envelope] + 1-acylglycerophosphoserine (16:1) [cell envelope]. PS phospholipase B (1-16:1, 2-16:1), cell envelope (No2), encoded by PLB3.
- H2O + phosphatidyl-L-serine (1-18:0, 2-16:1) → pmet_r_3060 in the cell envelope. PS phospholipase B (1-18:0, 2-16:1), cell envelope (arm), encoded by PLB2 or PLB3.
- 2.6168e-07 holo_prot_Q03674 [cytoplasm] + pmet_r_3060 [cell envelope] → H+ [cell envelope] + palmitoleate [cell envelope] + 1-acylglycerophosphoserine (18:0) [cell envelope]. PS phospholipase B (1-18:0, 2-16:1), cell envelope (No1), encoded by PLB2.
- H2O + 1-acylglycerophosphoserine (18:0) → pmet_r_3068 in the cell envelope. LPS phospholipase B (18:0), cell envelope (arm), encoded by PLB2 or PLB3.
- 2.6168e-07 holo_prot_Q03674 [cytoplasm] + pmet_r_3068 [cell envelope] → H+ [cell envelope] + stearate [cell envelope] + sn-glycero-3-phosphoserine [cell envelope]. LPS phospholipase B (18:0), cell envelope (No1), encoded by PLB2.
- 2.6168e-07 holo_prot_Q08108 [cytoplasm] + pmet_r_3068 [cell envelope] → H+ [cell envelope] + stearate [cell envelope] + sn-glycero-3-phosphoserine [cell envelope]. LPS phospholipase B (18:0), cell envelope (No2), encoded by PLB3.
- 2.6168e-07 holo_prot_Q08108 [cytoplasm] + pmet_r_3060 [cell envelope] → H+ [cell envelope] + palmitoleate [cell envelope] + 1-acylglycerophosphoserine (18:0) [cell envelope]. PS phospholipase B (1-18:0, 2-16:1), cell envelope (No2), encoded by PLB3.
- H2O + phosphatidyl-L-serine (1-18:1, 2-16:1) → pmet_r_3061 in the cell envelope. PS phospholipase B (1-18:1, 2-16:1), cell envelope (arm), encoded by PLB2 or PLB3.
- 2.6168e-07 holo_prot_Q03674 [cytoplasm] + pmet_r_3061 [cell envelope] → H+ [cell envelope] + palmitoleate [cell envelope] + 1-acylglycerophosphoserine (18:1) [cell envelope]. PS phospholipase B (1-18:1, 2-16:1), cell envelope (No1), encoded by PLB2.
- H2O + 1-acylglycerophosphoserine (18:1) → pmet_r_3069 in the cell envelope. LPS phospholipase B (18:1), cell envelope (arm), encoded by PLB2 or PLB3.
- 2.6168e-07 holo_prot_Q03674 [cytoplasm] + pmet_r_3069 [cell envelope] → H+ [cell envelope] + oleate [cell envelope] + sn-glycero-3-phosphoserine [cell envelope]. LPS phospholipase B (18:1), cell envelope (No1), encoded by PLB2.
- 2.6168e-07 holo_prot_Q08108 [cytoplasm] + pmet_r_3069 [cell envelope] → H+ [cell envelope] + oleate [cell envelope] + sn-glycero-3-phosphoserine [cell envelope]. LPS phospholipase B (18:1), cell envelope (No2), encoded by PLB3.
- 2.6168e-07 holo_prot_Q08108 [cytoplasm] + pmet_r_3061 [cell envelope] → H+ [cell envelope] + palmitoleate [cell envelope] + 1-acylglycerophosphoserine (18:1) [cell envelope]. PS phospholipase B (1-18:1, 2-16:1), cell envelope (No2), encoded by PLB3.
- H2O + phosphatidyl-L-serine (1-16:0, 2-18:1) → pmet_r_3062 in the cell envelope. PS phospholipase B (1-16:0, 2-18:1), cell envelope (arm), encoded by PLB2 or PLB3.
- 2.6168e-07 holo_prot_Q03674 [cytoplasm] + pmet_r_3062 [cell envelope] → H+ [cell envelope] + oleate [cell envelope] + 1-acylglycerophosphoserine (16:0) [cell envelope]. PS phospholipase B (1-16:0, 2-18:1), cell envelope (No1), encoded by PLB2.
- 2.6168e-07 holo_prot_Q08108 [cytoplasm] + pmet_r_3062 [cell envelope] → H+ [cell envelope] + oleate [cell envelope] + 1-acylglycerophosphoserine (16:0) [cell envelope]. PS phospholipase B (1-16:0, 2-18:1), cell envelope (No2), encoded by PLB3.
- H2O + phosphatidyl-L-serine (1-16:1, 2-18:1) → pmet_r_3063 in the cell envelope. PS phospholipase B (1-16:1, 2-18:1), cell envelope (arm), encoded by PLB2 or PLB3.
- 2.6168e-07 holo_prot_Q03674 [cytoplasm] + pmet_r_3063 [cell envelope] → H+ [cell envelope] + oleate [cell envelope] + 1-acylglycerophosphoserine (16:1) [cell envelope]. PS phospholipase B (1-16:1, 2-18:1), cell envelope (No1), encoded by PLB2.
- 2.6168e-07 holo_prot_Q08108 [cytoplasm] + pmet_r_3063 [cell envelope] → H+ [cell envelope] + oleate [cell envelope] + 1-acylglycerophosphoserine (16:1) [cell envelope]. PS phospholipase B (1-16:1, 2-18:1), cell envelope (No2), encoded by PLB3.
- H2O + phosphatidyl-L-serine (1-18:0, 2-18:1) → pmet_r_3064 in the cell envelope. PS phospholipase B (1-18:0, 2-18:1), cell envelope (arm), encoded by PLB2 or PLB3.
- 2.6168e-07 holo_prot_Q03674 [cytoplasm] + pmet_r_3064 [cell envelope] → H+ [cell envelope] + oleate [cell envelope] + 1-acylglycerophosphoserine (18:0) [cell envelope]. PS phospholipase B (1-18:0, 2-18:1), cell envelope (No1), encoded by PLB2.
- 2.6168e-07 holo_prot_Q08108 [cytoplasm] + pmet_r_3064 [cell envelope] → H+ [cell envelope] + oleate [cell envelope] + 1-acylglycerophosphoserine (18:0) [cell envelope]. PS phospholipase B (1-18:0, 2-18:1), cell envelope (No2), encoded by PLB3.
- H2O + phosphatidyl-L-serine (1-18:1, 2-18:1) → pmet_r_3065 in the cell envelope. PS phospholipase B (1-18:1, 2-18:1), cell envelope (arm), encoded by PLB2 or PLB3.
- 2.6168e-07 holo_prot_Q03674 [cytoplasm] + pmet_r_3065 [cell envelope] → H+ [cell envelope] + oleate [cell envelope] + 1-acylglycerophosphoserine (18:1) [cell envelope]. PS phospholipase B (1-18:1, 2-18:1), cell envelope (No1), encoded by PLB2.
- 2.6168e-07 holo_prot_Q08108 [cytoplasm] + pmet_r_3065 [cell envelope] → H+ [cell envelope] + oleate [cell envelope] + 1-acylglycerophosphoserine (18:1) [cell envelope]. PS phospholipase B (1-18:1, 2-18:1), cell envelope (No2), encoded by PLB3.
- 1-phosphatidyl-1D-myo-inositol (1-16:0, 2-16:1) [cell envelope] + H2O [cell envelope] + 2.6168e-07 holo_prot_Q08108 [cytoplasm] → H+ [cell envelope] + palmitoleate [cell envelope] + 1-acylglycerophosphoinositol (16:0) [cell envelope]. PI phospholipase B (1-16:0, 2-16:1), cell envelope (No1), encoded by PLB3.
- H2O [cell envelope] + 1-acylglycerophosphoinositol (16:0) [cell envelope] + 2.6168e-07 holo_prot_Q08108 [cytoplasm] → H+ [cell envelope] + palmitate [cell envelope] + 1-(sn-glycero-3-phospho)-1D-myo-inositol [cell envelope]. LPI phospholipase B (16:0), cell envelope (No1), encoded by PLB3.
- 1-phosphatidyl-1D-myo-inositol (1-16:1, 2-16:1) [cell envelope] + H2O [cell envelope] + 2.6168e-07 holo_prot_Q08108 [cytoplasm] → H+ [cell envelope] + palmitoleate [cell envelope] + 1-acylglycerophosphoinositol (16:1) [cell envelope]. PI phospholipase B (1-16:1, 2-16:1), cell envelope (No1), encoded by PLB3.
- H2O [cell envelope] + 1-acylglycerophosphoinositol (16:1) [cell envelope] + 2.6168e-07 holo_prot_Q08108 [cytoplasm] → H+ [cell envelope] + palmitoleate [cell envelope] + 1-(sn-glycero-3-phospho)-1D-myo-inositol [cell envelope]. LPI phospholipase B (16:1), cell envelope (No1), encoded by PLB3.
- 1-phosphatidyl-1D-myo-inositol (1-18:0, 2-16:1) [cell envelope] + H2O [cell envelope] + 2.6168e-07 holo_prot_Q08108 [cytoplasm] → H+ [cell envelope] + palmitoleate [cell envelope] + 1-acylglycerophosphoinositol (18:0) [cell envelope]. PI phospholipase B (1-18:0, 2-16:1), cell envelope (No1), encoded by PLB3.
- H2O [cell envelope] + 1-acylglycerophosphoinositol (18:0) [cell envelope] + 2.6168e-07 holo_prot_Q08108 [cytoplasm] → H+ [cell envelope] + stearate [cell envelope] + 1-(sn-glycero-3-phospho)-1D-myo-inositol [cell envelope]. LPI phospholipase B (18:0), cell envelope (No1), encoded by PLB3.
- 1-phosphatidyl-1D-myo-inositol (1-18:1, 2-16:1) [cell envelope] + H2O [cell envelope] + 2.6168e-07 holo_prot_Q08108 [cytoplasm] → H+ [cell envelope] + palmitoleate [cell envelope] + 1-acylglycerophosphoinositol (18:1) [cell envelope]. PI phospholipase B (1-18:1, 2-16:1), cell envelope (No1), encoded by PLB3.
- H2O [cell envelope] + 1-acylglycerophosphoinositol (18:1) [cell envelope] + 2.6168e-07 holo_prot_Q08108 [cytoplasm] → H+ [cell envelope] + oleate [cell envelope] + 1-(sn-glycero-3-phospho)-1D-myo-inositol [cell envelope]. LPI phospholipase B (18:1), cell envelope (No1), encoded by PLB3.
- 1-phosphatidyl-1D-myo-inositol (1-16:0, 2-18:1) [cell envelope] + H2O [cell envelope] + 2.6168e-07 holo_prot_Q08108 [cytoplasm] → H+ [cell envelope] + oleate [cell envelope] + 1-acylglycerophosphoinositol (16:0) [cell envelope]. PI phospholipase B (1-16:0, 2-18:1), cell envelope (No1), encoded by PLB3.
- 1-phosphatidyl-1D-myo-inositol (1-16:1, 2-18:1) [cell envelope] + H2O [cell envelope] + 2.6168e-07 holo_prot_Q08108 [cytoplasm] → H+ [cell envelope] + oleate [cell envelope] + 1-acylglycerophosphoinositol (16:1) [cell envelope]. PI phospholipase B (1-16:1, 2-18:1), cell envelope (No1), encoded by PLB3.
- 1-phosphatidyl-1D-myo-inositol (1-18:0, 2-18:1) [cell envelope] + H2O [cell envelope] + 2.6168e-07 holo_prot_Q08108 [cytoplasm] → H+ [cell envelope] + oleate [cell envelope] + 1-acylglycerophosphoinositol (18:0) [cell envelope]. PI phospholipase B (1-18:0, 2-18:1), cell envelope (No1), encoded by PLB3.
- 1-phosphatidyl-1D-myo-inositol (1-18:1, 2-18:1) [cell envelope] + H2O [cell envelope] + 2.6168e-07 holo_prot_Q08108 [cytoplasm] → H+ [cell envelope] + oleate [cell envelope] + 1-acylglycerophosphoinositol (18:1) [cell envelope]. PI phospholipase B (1-18:1, 2-18:1), cell envelope (No1), encoded by PLB3.
- phosphatidylcholine (1-16:0, 2-16:1) [cell envelope] + H2O [cell envelope] + 0.00029869 holo_prot_P36126 [cytoplasm] → choline [cell envelope] + H+ [cell envelope] + phosphatidate (1-16:0, 2-16:1) [cell envelope]. PC phospholipase D (1-16:0, 2-16:1), cell envelope (No1), encoded by SPO14.
- H2O [cell envelope] + phosphatidylcholine (1-16:1, 2-16:1) [cell envelope] + 0.00029869 holo_prot_P36126 [cytoplasm] → choline [cell envelope] + H+ [cell envelope] + phosphatidate (1-16:1, 2-16:1) [cell envelope]. PC phospholipase D (1-16:1, 2-16:1), cell envelope (No1), encoded by SPO14.
- H2O [cell envelope] + phosphatidylcholine (1-18:0, 2-16:1) [cell envelope] + 0.00029869 holo_prot_P36126 [cytoplasm] → choline [cell envelope] + H+ [cell envelope] + phosphatidate (1-18:0, 2-16:1) [cell envelope]. PC phospholipase D (1-18:0, 2-16:1), cell envelope (No1), encoded by SPO14.
- H2O [cell envelope] + phosphatidylcholine (1-18:1, 2-16:1) [cell envelope] + 0.00029869 holo_prot_P36126 [cytoplasm] → choline [cell envelope] + H+ [cell envelope] + phosphatidate (1-18:1, 2-16:1) [cell envelope]. PC phospholipase D (1-18:1, 2-16:1), cell envelope (No1), encoded by SPO14.
- H2O [cell envelope] + phosphatidylcholine (1-16:0, 2-18:1) [cell envelope] + 0.00029869 holo_prot_P36126 [cytoplasm] → choline [cell envelope] + H+ [cell envelope] + phosphatidate (1-16:0, 2-18:1) [cell envelope]. PC phospholipase D (1-16:0, 2-18:1), cell envelope (No1), encoded by SPO14.
- H2O [cell envelope] + phosphatidylcholine (1-16:1, 2-18:1) [cell envelope] + 0.00029869 holo_prot_P36126 [cytoplasm] → choline [cell envelope] + H+ [cell envelope] + phosphatidate (1-16:1, 2-18:1) [cell envelope]. PC phospholipase D (1-16:1, 2-18:1), cell envelope (No1), encoded by SPO14.
- H2O [cell envelope] + phosphatidylcholine (1-18:0, 2-18:1) [cell envelope] + 0.00029869 holo_prot_P36126 [cytoplasm] → choline [cell envelope] + H+ [cell envelope] + phosphatidate (1-18:0, 2-18:1) [cell envelope]. PC phospholipase D (1-18:0, 2-18:1), cell envelope (No1), encoded by SPO14.
- H2O [cell envelope] + phosphatidylcholine (1-18:1, 2-18:1) [cell envelope] + 0.00029869 holo_prot_P36126 [cytoplasm] → choline [cell envelope] + H+ [cell envelope] + phosphatidate (1-18:1, 2-18:1) [cell envelope]. PC phospholipase D (1-18:1, 2-18:1), cell envelope (No1), encoded by SPO14.
- H2O [vacuolar membrane] + 1,2-diacylglycerol 3-diphosphate (1-16:0, 2-16:1) [vacuolar membrane] + 2.8735e-06 holo_prot_Q05521 [cytoplasm] → phosphatidate (1-16:0, 2-16:1) [vacuolar membrane] + phosphate [vacuolar membrane] + H+ [vacuolar membrane]. DGPP phosphatase (1-16:0, 2-16:1), vacuolar membrane (No1), encoded by DPP1.
- phosphatidate (1-16:0, 2-16:1) [vacuolar membrane] + H2O [vacuolar membrane] + 2.8735e-06 holo_prot_Q05521 [cytoplasm] → phosphate [vacuolar membrane] + diglyceride (1-16:0, 2-16:1) [vacuolar membrane]. PA phosphatase (1-16:0, 2-16:1), vacuolar membrane (No1), encoded by DPP1.
- H2O [vacuolar membrane] + 1,2-diacylglycerol 3-diphosphate (1-16:1, 2-16:1) [vacuolar membrane] + 2.8735e-06 holo_prot_Q05521 [cytoplasm] → phosphate [vacuolar membrane] + phosphatidate (1-16:1, 2-16:1) [vacuolar membrane] + H+ [vacuolar membrane]. DGPP phosphatase (1-16:1, 2-16:1), vacuolar membrane (No1), encoded by DPP1.
- H2O [vacuolar membrane] + phosphatidate (1-16:1, 2-16:1) [vacuolar membrane] + 2.8735e-06 holo_prot_Q05521 [cytoplasm] → phosphate [vacuolar membrane] + diglyceride (1-16:1, 2-16:1) [vacuolar membrane]. PA phosphatase (1-16:1, 2-16:1), vacuolar membrane (No1), encoded by DPP1.
- H2O [vacuolar membrane] + 1,2-diacylglycerol 3-diphosphate (1-18:0, 2-16:1) [vacuolar membrane] + 2.8735e-06 holo_prot_Q05521 [cytoplasm] → phosphate [vacuolar membrane] + phosphatidate (1-18:0, 2-16:1) [vacuolar membrane] + H+ [vacuolar membrane]. DGPP phosphatase (1-18:0, 2-16:1), vacuolar membrane (No1), encoded by DPP1.
- H2O [vacuolar membrane] + phosphatidate (1-18:0, 2-16:1) [vacuolar membrane] + 2.8735e-06 holo_prot_Q05521 [cytoplasm] → phosphate [vacuolar membrane] + diglyceride (1-18:0, 2-16:1) [vacuolar membrane]. PA phosphatase (1-18:0, 2-16:1), vacuolar membrane (No1), encoded by DPP1.
- H2O [vacuolar membrane] + 1,2-diacylglycerol 3-diphosphate (1-18:1, 2-16:1) [vacuolar membrane] + 2.8735e-06 holo_prot_Q05521 [cytoplasm] → phosphate [vacuolar membrane] + phosphatidate (1-18:1, 2-16:1) [vacuolar membrane] + H+ [vacuolar membrane]. DGPP phosphatase (1-18:1, 2-16:1), vacuolar membrane (No1), encoded by DPP1.
- H2O [vacuolar membrane] + phosphatidate (1-18:1, 2-16:1) [vacuolar membrane] + 2.8735e-06 holo_prot_Q05521 [cytoplasm] → phosphate [vacuolar membrane] + diglyceride (1-18:1, 2-16:1) [vacuolar membrane]. PA phosphatase (1-18:1, 2-16:1), vacuolar membrane (No1), encoded by DPP1.
- H2O [vacuolar membrane] + 1,2-diacylglycerol 3-diphosphate (1-16:0, 2-18:1) [vacuolar membrane] + 2.8735e-06 holo_prot_Q05521 [cytoplasm] → phosphate [vacuolar membrane] + phosphatidate (1-16:0, 2-18:1) [vacuolar membrane] + H+ [vacuolar membrane]. DGPP phosphatase (1-16:0, 2-18:1), vacuolar membrane (No1), encoded by DPP1.
- H2O [vacuolar membrane] + phosphatidate (1-16:0, 2-18:1) [vacuolar membrane] + 2.8735e-06 holo_prot_Q05521 [cytoplasm] → phosphate [vacuolar membrane] + diglyceride (1-16:0, 2-18:1) [vacuolar membrane]. PA phosphatase (1-16:0, 2-18:1), vacuolar membrane (No1), encoded by DPP1.
- H2O [vacuolar membrane] + 1,2-diacylglycerol 3-diphosphate (1-16:1, 2-18:1) [vacuolar membrane] + 2.8735e-06 holo_prot_Q05521 [cytoplasm] → phosphate [vacuolar membrane] + phosphatidate (1-16:1, 2-18:1) [vacuolar membrane] + H+ [vacuolar membrane]. DGPP phosphatase (1-16:1, 2-18:1), vacuolar membrane (No1), encoded by DPP1.
- H2O [vacuolar membrane] + phosphatidate (1-16:1, 2-18:1) [vacuolar membrane] + 2.8735e-06 holo_prot_Q05521 [cytoplasm] → phosphate [vacuolar membrane] + diglyceride (1-16:1, 2-18:1) [vacuolar membrane]. PA phosphatase (1-16:1, 2-18:1), vacuolar membrane (No1), encoded by DPP1.
- H2O [vacuolar membrane] + 1,2-diacylglycerol 3-diphosphate (1-18:0, 2-18:1) [vacuolar membrane] + 2.8735e-06 holo_prot_Q05521 [cytoplasm] → phosphate [vacuolar membrane] + phosphatidate (1-18:0, 2-18:1) [vacuolar membrane] + H+ [vacuolar membrane]. DGPP phosphatase (1-18:0, 2-18:1), vacuolar membrane (No1), encoded by DPP1.
- H2O [vacuolar membrane] + phosphatidate (1-18:0, 2-18:1) [vacuolar membrane] + 2.8735e-06 holo_prot_Q05521 [cytoplasm] → phosphate [vacuolar membrane] + diglyceride (1-18:0, 2-18:1) [vacuolar membrane]. PA phosphatase (1-18:0, 2-18:1), vacuolar membrane (No1), encoded by DPP1.
- H2O [vacuolar membrane] + 1,2-diacylglycerol 3-diphosphate (1-18:1, 2-18:1) [vacuolar membrane] + 2.8735e-06 holo_prot_Q05521 [cytoplasm] → phosphate [vacuolar membrane] + phosphatidate (1-18:1, 2-18:1) [vacuolar membrane] + H+ [vacuolar membrane]. DGPP phosphatase (1-18:1, 2-18:1), vacuolar membrane (No1), encoded by DPP1.
- H2O [vacuolar membrane] + phosphatidate (1-18:1, 2-18:1) [vacuolar membrane] + 2.8735e-06 holo_prot_Q05521 [cytoplasm] → phosphate [vacuolar membrane] + diglyceride (1-18:1, 2-18:1) [vacuolar membrane]. PA phosphatase (1-18:1, 2-18:1), vacuolar membrane (No1), encoded by DPP1.
- H2O [vacuolar membrane] + 1-acyl-sn-glycerol 3-phosphate (16:0) [vacuolar membrane] + 2.8735e-06 holo_prot_Q05521 [cytoplasm] → phosphate [vacuolar membrane] + 1-monoglyceride (16:0) [vacuolar membrane]. lysoPA phosphatase (16:0), vacuolar membrane (No1), encoded by DPP1.
- H2O [vacuolar membrane] + 1-acyl-sn-glycerol 3-phosphate (16:1) [vacuolar membrane] + 2.8735e-06 holo_prot_Q05521 [cytoplasm] → phosphate [vacuolar membrane] + 1-monoglyceride (16:1) [vacuolar membrane]. lysoPA phosphatase (16:1), vacuolar membrane (No1), encoded by DPP1.
- H2O [vacuolar membrane] + 1-acyl-sn-glycerol 3-phosphate (18:0) [vacuolar membrane] + 2.8735e-06 holo_prot_Q05521 [cytoplasm] → phosphate [vacuolar membrane] + 1-monoglyceride (18:0) [vacuolar membrane]. lysoPA phosphatase (18:0), vacuolar membrane (No1), encoded by DPP1.
- H2O [vacuolar membrane] + 1-acyl-sn-glycerol 3-phosphate (18:1) [vacuolar membrane] + 2.8735e-06 holo_prot_Q05521 [cytoplasm] → phosphate [vacuolar membrane] + 1-monoglyceride (18:1) [vacuolar membrane]. lysoPA phosphatase (18:1), vacuolar membrane (No1), encoded by DPP1.
- triglyceride (1-16:0, 2-16:1, 3-16:0) + H2O → pmet_r_3264 in the lipid particle. TAG lipase (1-16:0, 2-16:1, 3-16:0), lipid particle (arm), encoded by LDH1 or TGL4 or TGL3 or TGL5 or ATG15.
- 2.2584e-05 holo_prot_P38139 [cytoplasm] + pmet_r_3264 [lipid particle] → H+ [lipid particle] + palmitate [lipid particle] + diglyceride (1-16:0, 2-16:1) [lipid particle]. TAG lipase (1-16:0, 2-16:1, 3-16:0), lipid particle (No1), encoded by LDH1.
- 2.2584e-05 holo_prot_P36165 [cytoplasm] + pmet_r_3264 [lipid particle] → H+ [lipid particle] + palmitate [lipid particle] + diglyceride (1-16:0, 2-16:1) [lipid particle]. TAG lipase (1-16:0, 2-16:1, 3-16:0), lipid particle (No2), encoded by TGL4.
- 2.2584e-05 holo_prot_P40308 [cytoplasm] + pmet_r_3264 [lipid particle] → H+ [lipid particle] + palmitate [lipid particle] + diglyceride (1-16:0, 2-16:1) [lipid particle]. TAG lipase (1-16:0, 2-16:1, 3-16:0), lipid particle (No3), encoded by TGL3.
- 2.2584e-05 holo_prot_Q12043 [cytoplasm] + pmet_r_3264 [lipid particle] → H+ [lipid particle] + palmitate [lipid particle] + diglyceride (1-16:0, 2-16:1) [lipid particle]. TAG lipase (1-16:0, 2-16:1, 3-16:0), lipid particle (No4), encoded by TGL5.
- 2.2584e-05 holo_prot_P25641 [cytoplasm] + pmet_r_3264 [lipid particle] → H+ [lipid particle] + palmitate [lipid particle] + diglyceride (1-16:0, 2-16:1) [lipid particle]. TAG lipase (1-16:0, 2-16:1, 3-16:0), lipid particle (No5), encoded by ATG15.
- triglyceride (1-16:0, 2-16:1, 3-16:1) + H2O → pmet_r_3265 in the lipid particle. TAG lipase (1-16:0, 2-16:1, 3-16:1), lipid particle (arm), encoded by LDH1 or TGL4 or TGL3 or TGL5.
- 2.2584e-05 holo_prot_P38139 [cytoplasm] + pmet_r_3265 [lipid particle] → H+ [lipid particle] + palmitoleate [lipid particle] + diglyceride (1-16:0, 2-16:1) [lipid particle]. TAG lipase (1-16:0, 2-16:1, 3-16:1), lipid particle (No1), encoded by LDH1.
- 2.2584e-05 holo_prot_P36165 [cytoplasm] + pmet_r_3265 [lipid particle] → H+ [lipid particle] + palmitoleate [lipid particle] + diglyceride (1-16:0, 2-16:1) [lipid particle]. TAG lipase (1-16:0, 2-16:1, 3-16:1), lipid particle (No2), encoded by TGL4.

Subsystem: Glycerophospholipid metabolism